Nucleotide Salvage Pathway in Algoriphagus vanfongensis DSM 17529
Subsystem of EMBL GEMs Algoriphagus vanfongensis DSM 17529, a genome-scale metabolic model of Algoriphagus vanfongensis DSM 17529. It holds 91 reactions and 45 genes.
The model file names no subsystems; reactions are grouped by the subsystem or pathway that their identifiers have in BiGG, VMH, KEGG or MetaCyc, so a group may be only a fragment of its pathway.

- AMP + ATP <-> 2 ADP in the cytosol. Adenylate kinase (EC 2.7.4.3), encoded by WP_026955817.1.
- AMP + GTP <-> ADP + GDP in the cytosol. Adentylate kinase (GTP) (EC 2.7.4.4), encoded by WP_026955817.1 or WP_026956358.1.
- 2 ATP + H+ -> P1,P4-Bis(5'-adenosyl) tetraphosphate + Diphosphate in the cytosol. Ap4A synthetase (EC 2.7.7), encoded by WP_026954310.1.
- P1,P4-Bis(5'-adenosyl) tetraphosphate + H2O -> 2 ADP + 2 H+ in the cytosol. Ap4A hydrolase (EC 3.6.1.41), no gene assigned.
- ATP + H+ + H2O -> ITP + Ammonium in the cytosol. ATP amine hydrolysis (spontaneous) (EC 3.5.4.18), spontaneous (no gene).
- AMP + ITP <-> ADP + IDP in the cytosol. Adentylate kinase (ITP), encoded by WP_026955817.1.
- H2O + ITP -> H+ + IDP + Phosphate in the cytosol. Nucleoside-triphosphatase (ITP) (EC 3.6.1.5), encoded by WP_026955350.1 or WP_026956278.1.
- H2O + ITP -> H+ + IMP + Diphosphate in the cytosol. Nucleoside triphosphate pyrophosphorylase (itp) (EC 3.6.1.8), encoded by WP_026956057.1 or WP_026956139.1.
- H2O + IMP -> Inosine + Phosphate in the cytosol. 5'-nucleotidase (IMP) (EC 3.1.3.5), encoded by WP_026953465.1.
- Inosine + Phosphate <-> Hypoxanthine + Alpha-D-Ribose 1-phosphate in the cytosol. Purine-nucleoside phosphorylase (Inosine) (EC 2.4.2.15), encoded by WP_026955279.1.
- H2O + Hypoxanthine + Nicotinamide adenine dinucleotide -> H+ + Nicotinamide adenine dinucleotide - reduced + Xanthine in the cytosol. Hypoxanthine dehydrogenase (EC 1.17.1.4), encoded by WP_026954055.1 or WP_026954056.1.
- Phosphate + Xanthosine <-> Alpha-D-Ribose 1-phosphate + Xanthine in the cytosol. Purine-nucleoside phosphorylase (Xanthosine) (EC 2.4.2.1), encoded by WP_026955279.1.
- Adenosine + Phosphate <-> Adenine + Alpha-D-Ribose 1-phosphate in the cytosol. Purine-nucleoside phosphorylase (Adenosine) (EC 2.4.2.1), encoded by WP_026955279.1.
- Adenine + H+ + H2O -> Hypoxanthine + Ammonium in the cytosol. Adenine deaminase (EC 3.5.4.2), encoded by WP_026955807.1 or WP_035464761.1.
- Hypoxanthine + 5-Phospho-alpha-D-ribose 1-diphosphate -> IMP + Diphosphate in the cytosol. Hypoxanthine phosphoribosyltransferase (Hypoxanthine) (EC 2.4.2.8), encoded by WP_026955818.1.
- Deoxyinosine + Phosphate <-> 2-Deoxy-D-ribose 1-phosphate + Hypoxanthine in the cytosol. Purine-nucleoside phosphorylase (Deoxyinosine) (EC 2.4.2.4), encoded by WP_026955279.1.
- Deoxyuridine + Phosphate <-> 2-Deoxy-D-ribose 1-phosphate + Uracil in the cytosol. Deoxyuridine phosphorylase (EC 2.4.2.4), encoded by WP_026955279.1.
- Deoxyadenosine + Phosphate <-> 2-Deoxy-D-ribose 1-phosphate + Adenine in the cytosol. Purine-nucleoside phosphorylase (Deoxyadenosine) (EC 2.4.2.1), encoded by WP_026955279.1.
- Deoxyguanosine + Phosphate <-> 2-Deoxy-D-ribose 1-phosphate + Guanine in the cytosol. Purine-nucleoside phosphorylase (Deoxyguanosine) (EC 2.4.2.4), encoded by WP_026955279.1.
- Phosphate + Thymidine <-> 2-Deoxy-D-ribose 1-phosphate + Thymine in the cytosol. Thymidine phosphorylase (EC 2.4.2.4), no gene assigned.
- Guanine + H+ + H2O -> Ammonium + Xanthine in the cytosol. Guanine deaminase (EC 3.5.4.3), encoded by WP_026955603.1.
- H2O + Nicotinamide adenine dinucleotide + Xanthine -> H+ + Nicotinamide adenine dinucleotide - reduced + Urate in the cytosol. Xanthine dehydrogenase (EC 1.17.1.4), encoded by WP_026954055.1 or WP_026954056.1.
- Guanine + 5-Phospho-alpha-D-ribose 1-diphosphate -> GMP + Diphosphate in the cytosol. Guanine phosphoribosyltransferase (EC 2.4.2.8), encoded by WP_026955818.1.
- ATP + GMP <-> ADP + GDP in the cytosol. Guanylate kinase (GMP:ATP) (EC 2.7.4.8), encoded by WP_026956358.1.
- GMP + H2O -> Guanosine + Phosphate in the cytosol. 5'-nucleotidase (GMP) (EC 3.1.3.5), encoded by WP_026953465.1.
- Guanosine + Phosphate <-> Guanine + Alpha-D-Ribose 1-phosphate in the cytosol. Purine-nucleoside phosphorylase (Guanosine) (EC 2.4.2.15), encoded by WP_026955279.1.
- Phosphate + Uridine <-> Alpha-D-Ribose 1-phosphate + Uracil in the cytosol. Pyrimidine-nucleoside phosphorylase (uracil) (EC 2.4.2.3), encoded by WP_026956395.1.
- 5-Phospho-alpha-D-ribose 1-diphosphate + Uracil -> Diphosphate + UMP in the cytosol. Uracil phosphoribosyltransferase (EC 2.4.2.9), encoded by WP_026955822.1 or WP_026956607.1.
- H2O + UMP -> Phosphate + Uridine in the cytosol. 5'-nucleotidase (UMP) (EC 3.1.3.5), encoded by WP_026953465.1 or WP_026955414.1.
- ATP + Uridine -> ADP + H+ + UMP in the cytosol. Uridine kinase  ATPUridine (EC 2.7.1.48), encoded by WP_026956140.1.
- ATP + UMP <-> ADP + UDP in the cytosol. UMP kinase (EC 2.7.4.4), encoded by WP_026955806.1 or WP_026955885.1 or WP_026956430.1.
- GTP + Uridine -> GDP + H+ + UMP in the cytosol. Uridine kinase (GTP:Uridine) (EC 2.7.1.48), encoded by WP_026956140.1.
- Cytosine + H+ + H2O -> Ammonium + Uracil in the cytosol. Cytosine deaminase (EC 3.5.4.1), encoded by WP_026956291.1.
- ATP + CMP <-> ADP + CDP in the cytosol. Cytidylate kinase (CMP) (EC 2.7.4.25), encoded by WP_026955806.1 or WP_026955885.1.
- ATP + CDP <-> ADP + CTP in the cytosol. Nucleoside-diphosphate kinase (ATP:CDP) (EC 2.7.4.6), encoded by WP_026956301.1.
- CTP + H2O -> CDP + H+ + Phosphate in the cytosol. Nucleoside-triphosphatase (CTP) (EC 3.6.1.5), encoded by WP_026955350.1.
- CDP + Reduced thioredoxin -> DCDP + H2O + Oxidized thioredoxin in the cytosol. Ribonucleoside-diphosphate reductase (CDP) (EC 1.17.4.1), encoded by WP_026955051.1 or WP_026955796.1 or (WP_026955362.1 and WP_026955363.1) or (WP_026955051.1 and WP_026955362.1 and WP_026955363.1) or (WP_026955362.1 and WP_026955363.1 and WP_084421318.1).
- ATP + DCMP <-> ADP + DCDP in the cytosol. Cytidylate kinase (dCMP) (EC 2.7.4.25), encoded by WP_026955806.1.
- ATP + DCDP <-> ADP + DCTP in the cytosol. Nucleoside-diphosphate kinase (ATP:dCDP) (EC 2.7.4.6), encoded by WP_026956301.1.
- DCTP + H2O -> DCMP + H+ + Diphosphate in the cytosol. Nucleoside triphosphate pyrophosphorylase (dctp) (EC 3.6.1.65), encoded by WP_026956057.1.
- DCMP + H2O -> Deoxycytidine + Phosphate in the cytosol. 5'-nucleotidase (dCMP) (EC 3.1.3.89), encoded by WP_026953465.1.
- Deoxycytidine + H+ + H2O -> Deoxyuridine + Ammonium in the cytosol. Deoxycytidine deaminase (EC 3.5.4.5), encoded by WP_035464283.1.
- ATP + Deoxyuridine -> ADP + DUMP + H+ in the cytosol. Deoxyuridine kinase (ATP:Deoxyuridine) (EC 2.7.1.21), encoded by WP_026955014.1.
- DUMP + H2O -> Deoxyuridine + Phosphate in the cytosol. 5'-nucleotidase (dUMP) (EC 3.1.3.89), encoded by WP_026953465.1 or WP_026955414.1.
- DUMP + 5,10-Methylenetetrahydrofolate -> 7,8-Dihydrofolate + DTMP in the cytosol. Thymidylate synthase (EC 2.1.1.45), encoded by WP_026956871.1.
- ATP + DTMP <-> ADP + DTDP in the cytosol. DTMP kinase (EC 2.7.4.9), no gene assigned.
- ATP + DTDP <-> ADP + DTTP in the cytosol. Nucleoside-diphosphate kinase (ATP:dTDP) (EC 2.7.4.6), encoded by WP_026956301.1.
- DTTP + H2O -> DTMP + H+ + Diphosphate in the cytosol. Nucleoside triphosphate pyrophosphorylase (dttp) (EC 3.6.1.19), encoded by WP_026956057.1.
- DTMP + H2O -> Phosphate + Thymidine in the cytosol. 5'-nucleotidase (dTMP) (EC 3.1.3.89), encoded by WP_026953465.1 or WP_026955414.1.
- ATP + Thymidine -> ADP + DTMP + H+ in the cytosol. Thymidine kinase (ATP:thymidine) (EC 2.7.1.21), encoded by WP_026955014.1.
- ATP + DUMP <-> ADP + DUDP in the cytosol. Uridylate kinase (dUMP) (EC 2.7.4.9), encoded by WP_026955806.1.
- ATP + DUDP <-> ADP + DUTP in the cytosol. Nucleoside-diphosphate kinase (ATP:dUDP) (EC 2.7.4.6), encoded by WP_026956301.1.
- DUTP + H2O -> DUMP + H+ + Diphosphate in the cytosol. DUTP diphosphatase (EC 3.6.1.23), encoded by WP_026956057.1.
- CTP + H2O -> CMP + H+ + Diphosphate in the cytosol. Nucleoside triphosphate pyrophosphorylase (ctp) (EC 3.6.1.8), encoded by WP_026956057.1.
- CTP + Reduced thioredoxin -> DCTP + H2O + Oxidized thioredoxin in the cytosol. Ribonucleoside triphosphate reductase  CTP (EC 1.17.4.2), encoded by WP_084421318.1.
- 2 GTP -> 2 Diphosphate + Cyclic diguanosine monophosphate in the cytosol. Diguanylate cyclase, encoded by WP_026953527.1 or WP_026954572.1 or WP_026955222.1 or WP_026955928.1 or WP_051315878.1 or WP_051316154.1.
- GTP + H+ + H2O -> Ammonium + XTP in the cytosol. GTP amine hydrolysis (spontaneous), spontaneous (no gene).
- H2O + XTP -> H+ + Diphosphate + Xanthosine 5'-phosphate in the cytosol. Nucleoside triphosphate pyrophosphorylase (xtp) (EC 3.6.1.66), encoded by WP_026956139.1.
- H2O + Xanthosine 5'-phosphate -> Phosphate + Xanthosine in the cytosol. 5'-nucleotidase (XMP) (EC 3.1.3.5), encoded by WP_026953465.1.
- H2O + 5-Phosphoguanylyl(3->5)guanosine -> 2 GMP + H+ in the cytosol. Linear diguanylate phosphodiesterase, no gene assigned.
- ATP + GDP <-> ADP + GTP in the cytosol. Nucleoside-diphosphate kinase (ATP:GDP) (EC 2.7.4.6), encoded by WP_026956301.1.
- ATP + UDP <-> ADP + UTP in the cytosol. Nucleoside-diphosphate kinase (ATP:UDP) (EC 2.7.4.6), encoded by WP_026956301.1.
- H2O + UTP -> H+ + Diphosphate + UMP in the cytosol. Nucleoside triphosphate pyrophosphorylase (utp) (EC 3.6.1.8), encoded by WP_026956057.1.
- Reduced thioredoxin + UTP -> DUTP + H2O + Oxidized thioredoxin in the cytosol. Ribonucleoside triphosphate reductase  UTP (EC 1.17.4.2), encoded by WP_084421318.1.
- ATP + H+ + Nicotinate D-ribonucleotide <-> Deamino-NAD+ + Diphosphate in the cytosol. Nicotinate-nucleotide adenylyltransferase (EC 2.7.7.18), encoded by WP_026956357.1.
- CMP + H2O -> Cytidine + Phosphate in the cytosol. 5'-nucleotidase (CMP) (EC 3.1.3.91), encoded by WP_026953465.1 or WP_026957077.1.
- Cytidine + H+ + H2O -> Ammonium + Uridine in the cytosol. Cytidine deaminase (EC 3.5.4.5), encoded by WP_035464283.1.
- ATP + Cytidine -> ADP + CMP + H+ in the cytosol. ATP:cytidine 5'-phosphotransferase (EC 2.7.1.48), encoded by WP_026956140.1.
- Cytidine + GTP -> CMP + GDP + H+ in the cytosol. Cytidine kinase (GTP) (EC 2.7.1.48), encoded by WP_026956140.1.
- AMP + H2O -> Adenosine + Phosphate in the cytosol. 5'-nucleotidase (AMP) (EC 3.1.3.5), encoded by WP_026953465.1 or WP_026957077.1.
- Adenosine + ATP -> ADP + AMP + H+ in the cytosol. Adenosine kinase (EC 2.7.1.74), encoded by WP_026954193.1 or WP_026955770.1 or WP_026955817.1.
- GTP + H2O -> GDP + H+ + Phosphate in the cytosol. Nucleoside-triphosphatase (GTP) (EC 3.6.5.6), encoded by WP_026955350.1.
- GTP + H2O -> GMP + H+ + Diphosphate in the cytosol. Nucleoside triphosphate pyrophosphorylase (gtp) (EC 3.6.1.8), encoded by WP_026956057.1.
- ATP + H2O -> AMP + H+ + Diphosphate in the cytosol. Nucleoside triphosphate pyrophosphorylase (atp) (EC 3.6.1.8), encoded by WP_026956057.1.
- ADP + Reduced thioredoxin -> DADP + H2O + Oxidized thioredoxin in the cytosol. Ribonucleoside-diphosphate reductase (ADP) (EC 1.17.4.1), encoded by WP_026955051.1 or WP_026955796.1 or (WP_026955362.1 and WP_026955363.1) or (WP_026955051.1 and WP_026955362.1 and WP_026955363.1) or (WP_026955362.1 and WP_026955363.1 and WP_084421318.1).
- ATP + DAMP <-> ADP + DADP in the cytosol. Deoxyadenylate kinase (EC 2.7.4.3), encoded by WP_026955550.1 or WP_026955817.1.
- ATP + DADP <-> ADP + DATP in the cytosol. Nucleoside-diphosphate kinase (ATP:dADP) (EC 2.7.4.6), encoded by WP_026956301.1.
- DATP + H+ + H2O -> DITP + Ammonium in the cytosol. DATP amine hydrolysis (spontaneous), spontaneous (no gene).
- DITP + H2O -> DIMP + H+ + Diphosphate in the cytosol. Nucleoside triphosphate pyrophosphorylase (ditp) (EC 3.6.1.66), encoded by WP_026956057.1 or WP_026956139.1.
- DIMP + H2O -> Deoxyinosine + Phosphate in the cytosol. 5'-nucleotidase (dIMP), no gene assigned.
- DATP + H2O -> DAMP + H+ + Diphosphate in the cytosol. Nucleoside triphosphate pyrophosphorylase (datp) (EC 3.6.1.19), encoded by WP_026956057.1.
- DAMP + H2O -> Deoxyadenosine + Phosphate in the cytosol. 5'-nucleotidase (dAMP) (EC 3.1.3.89), encoded by WP_026953465.1.
- GDP + Reduced thioredoxin -> DGDP + H2O + Oxidized thioredoxin in the cytosol. Ribonucleoside-diphosphate reductase (GDP) (EC 1.17.4.1), encoded by WP_026955051.1 or WP_026955796.1 or (WP_026955362.1 and WP_026955363.1) or (WP_026955051.1 and WP_026955362.1 and WP_026955363.1) or (WP_026955362.1 and WP_026955363.1 and WP_084421318.1).
- ATP + DGMP <-> ADP + DGDP in the cytosol. Deoxyguanylate kinase (dGMP:ATP) (EC 2.7.4.8), encoded by WP_026956358.1.
- ATP + DGDP <-> ADP + DGTP in the cytosol. Nucleoside-diphosphate kinase (ATP:dGDP) (EC 2.7.4.6), encoded by WP_026956301.1.
- DGTP + H2O -> DGMP + H+ + Diphosphate in the cytosol. Nucleoside triphosphate pyrophosphorylase (dgtp) (EC 3.6.1.19), encoded by WP_026956057.1.
- DGMP + H2O -> Deoxyguanosine + Phosphate in the cytosol. 5'-nucleotidase (dGMP) (EC 3.1.3.89), encoded by WP_026953465.1.
- DGTP + H2O -> Deoxyguanosine + Inorganic triphosphate in the cytosol. Nucleoside triphosphate tripolyhydrolase (EC 3.1.5.1), encoded by WP_084421350.1.
- Reduced thioredoxin + UDP -> DUDP + H2O + Oxidized thioredoxin in the cytosol. Ribonucleoside-diphosphate reductase (UDP) (EC 1.17.4.1), encoded by WP_026955051.1 or WP_026955796.1 or (WP_026955362.1 and WP_026955363.1) or (WP_026955051.1 and WP_026955362.1 and WP_026955363.1) or (WP_026955362.1 and WP_026955363.1 and WP_084421318.1).
- ATP + Reduced thioredoxin -> DATP + H2O + Oxidized thioredoxin in the cytosol. Ribonucleoside triphosphate reductase  ATP (EC 1.17.4.2), encoded by WP_084421318.1.
- GTP + Reduced thioredoxin -> DGTP + H2O + Oxidized thioredoxin in the cytosol. Ribonucleoside triphosphate reductase  GTP (EC 1.17.4.2), encoded by WP_084421318.1.